Organism: Blastomonas natatoria. Proteins placed by automatic annotation (unreviewed entries).

Sub-pathway: 7,8-diaminononanoate from 8-amino-7-oxononanoate (SAM route)
Step 1 of 1: adenosylmethionine--8-amino-7-oxononanoate transaminase (EC 2.6.1.62). Genes: bioA (C7451_10869, A0A2V3V0R9)
  (8S)-8-amino-7-oxononanoate + S-adenosyl-L-methionine = S-adenosyl-4-methylsulfanyl-2-oxobutanoate + (7R,8S)-7,8-diammoniononanoate [RHEA:16861]

Sub-pathway: biotin from 7,8-diaminononanoate
Step 1 of 2: dethiobiotin synthase (EC 6.3.3.3). Genes: bioD (C7451_10870, A0A2V3VCG4)
  (7R,8S)-7,8-diammoniononanoate + CO2 + ATP = (4R,5S)-dethiobiotin + ADP + phosphate + 3 H(+) [RHEA:15805]
  (7R,8S)-8-amino-7-(carboxyamino)nonanoate + ATP = (4R,5S)-dethiobiotin + ADP + phosphate + H(+) [RHEA:63684]
Step 2 of 2: biotin synthase (EC 2.8.1.6). Genes: bioB (C7451_11741, A0A2V3V3H8)
  (4R,5S)-dethiobiotin + (sulfur carrier)-SH + 2 reduced [2Fe-2S]-[ferredoxin] + 2 S-adenosyl-L-methionine = (sulfur carrier)-H + biotin + 2 5'-deoxyadenosine + 2 L-methionine + 2 oxidized [2Fe-2S]-[ferredoxin] [RHEA:22060]

Pathway: biotin biosynthesis (cofactor biosynthesis) in Blastomonas natatoria.
